Organism: Flavobacterium salmonis. Proteins placed by automatic annotation (unreviewed entries).

Sub-pathway: malonyl-CoA from acetyl-CoA
Step 1 of 1: biotin carboxylase (EC 6.3.4.14). Genes: FLAT13_01660 (A0A6V6YV16)
  N(6)-biotinyl-L-lysyl-[protein] + hydrogencarbonate + ATP = N(6)-carboxybiotinyl-L-lysyl-[protein] + ADP + phosphate + H(+) [RHEA:13501]
Step 1 of 1: acetyl-CoA carboxytransferase (EC 2.1.3.15). Genes: accD (FLAT13_00579, A0A6V6YPN4), accA (FLAT13_02602, A0A6V6Z0R0)
  N(6)-carboxybiotinyl-L-lysyl-[protein] + acetyl-CoA = N(6)-biotinyl-L-lysyl-[protein] + malonyl-CoA [RHEA:54728]

Pathway: malonyl-CoA biosynthesis (lipid metabolism) in Flavobacterium salmonis.
